Pathway: Longevity regulating pathway - multiple species - Girardinichthys multiradiatus (darkedged splitfin)
KEGG pathway gmu04213
Organism: Girardinichthys multiradiatus (darkedged splitfin) (Eukaryotes > Animals > Fishes > other Teleostei)
Genes are placed on KEGG's reference pathway by orthology. The organism may not use every step.
Class: Organismal Systems > Aging

[Interactions and regulation (reference wiring, genes placed by orthology)]
  insb/ins activates insra/insrb.
  insra/insrb activates irs2b group (irs2b, irs4b, si:ch211-284e13.4, si:ch73-335l21.1, 124861643 [IRS2]).
  irs2b group activates pik3cd group (pik3cd, pik3cb, pik3r2, pik3r1, pik3r3b, 124870477 [PIK3CA_B_D], 124873577 [PIK3CA_B_D], 124880409 [PIK3CA_B_D], 124870480 [PIK3R1_2_3], 124873683 [PIK3R1_2_3], 124877742 [PIK3R1_2_3]).
  pik3cd group activates Phosphatidylinositol-3,4,5-trisphosphate.
  Phosphatidylinositol-3,4,5-trisphosphate activates akt1 group (akt1, akt3b, akt2, 124858601 [AKT]).
  akt1 group activates adcy2a group (adcy2a, adcy2b, adcy3a, adcy5, adcy7, adcy8, adcy9a, 124870286 [ADCY1], 124874521 [ADCY1], 124882389 [ADCY3], 124870631 [ADCY6], 124871149 [ADCY6], 124861404 [ADCY8], si:dkey-206f10.1, 124862755 [ADCY9], 124864776 [ADCY9]).
  akt1 group inhibits foxo1a group (foxo1a, foxo3a, foxo6b, foxo3b, 124875925 [FOXO1]) by phosphorylation.
  akt1 group activates mtor group (mtor, rptor, 124863471 [AKT1S1], 124864830 [AKT1S1]) by phosphorylation.
  akt1 group indirectly activates prkaa1 group (prkaa1, prkaa2, prkab1a, prkab1b, prkag3a, prkag3b, 124857371 [PRKAG], 124857837 [PRKAG], 124869932 [PRKAG]).
  adcy2a group activates 3',5'-Cyclic AMP.
  3',5'-Cyclic AMP activates prkacbb group (prkacbb, prkacba, 124862895 [PKA], 124864749 [PKA], 124869187 [PKA]).
  prkacbb group inhibits foxo1a group by phosphorylation.
  foxo1a group induces expression of sod2, cat/124856432 [katE] and atg5.
  prkaa1 group inhibits mtor group.
  mtor group activates rps6kb1a/rps6kb1b/124868300 [RPS6KB] by phosphorylation.
  igf3/igf1 activates igf1ra/124866795 [IGF1R].
  igf1ra/124866795 [IGF1R] activates kras group (kras, 124882413 [HRAS], 124863530 [KRAS], 124864335 [KRAS]).
  kras group activates pik3cd group.
  insb group (insb, ins, igf3, igf1) activates igf1ra/124866795 [IGF1R].
  igf1ra/124866795 [IGF1R] activates si:ch211-284e13.4/si:ch73-335l21.1 and pik3cd group.
  si:ch211-284e13.4/si:ch73-335l21.1 activates pik3cd group.
  akt1 group inhibits foxo3a/foxo6b/foxo3b by phosphorylation.
  akt1 group activates mtor/rptor by phosphorylation.
  foxo3a/foxo6b/foxo3b induces expression of sod2/sod1 and hspa1b group (hspa1b, hsc70, hspa8, hspa8b, hspb6, 124862415 [HSPA1_6_8], 124862599 [HSPA1_6_8], 124862837 [HSPA1_6_8], 124863906 [HSPA1_6_8], 124864112 [HSPA1_6_8], 124864317 [HSPA1_6_8], 124864443 [HSPA1_6_8], 124876101 [CRYAB]).
  mtor/rptor activates rps6kb1a/rps6kb1b/124868300 [RPS6KB] by phosphorylation.
  mtor/rptor inhibits eif4ebp2.
  eif4ebp2 induces expression of sod2/sod1 and hspa1b group.
  sirt1 activates foxo1a group.
  prkaa1 group inhibits mtor/rptor.
  hdac1/124855974 [HDAC1_2]/124882113 [HDAC1_2] indirectly inhibits sirt1.
  insra/insrb activates si:ch211-284e13.4/si:ch73-335l21.1 and pik3cb group (pik3cd, pik3cb, 124870477 [PIK3CA_B_D], 124873577 [PIK3CA_B_D], 124880409 [PIK3CA_B_D]).
  si:ch211-284e13.4/si:ch73-335l21.1 activates pik3cb group.
  pik3cb group activates Phosphatidylinositol-3,4,5-trisphosphate.
  rps6kb1a/rps6kb1b/124868300 [RPS6KB] inhibits foxa2/124882355 [FOXA2].
  foxa2/124882355 [FOXA2] induces expression of sod2 and cat/124856432 [katE].
  foxo3a/foxo6b/foxo3b induces expression of sod2 and cat/124856432 [katE].
  sirt1 activates foxo3a/foxo6b/foxo3b.

[Genes]
  124870477: phosphatidylinositol 4,5-bisphosphate 3-kinase catalytic subunit alpha isoform [K00922; EC 2.7.1.153]
  124873577: phosphatidylinositol 4,5-bisphosphate 3-kinase catalytic subunit alpha isoform-like isoform X1 [K00922; EC 2.7.1.153]
  pik3cd (124875686): phosphatidylinositol 4,5-bisphosphate 3-kinase catalytic subunit delta isoform [K00922; EC 2.7.1.153]
  124880409: phosphatidylinositol 4,5-bisphosphate 3-kinase catalytic subunit alpha isoform-like isoform X1 [K00922; EC 2.7.1.153]
  pik3cb (124884243): phosphatidylinositol 4,5-bisphosphate 3-kinase catalytic subunit beta isoform [K00922; EC 2.7.1.153]
  pik3r2 (124869460): phosphatidylinositol 3-kinase regulatory subunit beta [K02649]
  124870480: phosphatidylinositol 3-kinase regulatory subunit gamma-like isoform X1 [K02649]
  pik3r1 (124872596): phosphatidylinositol 3-kinase regulatory subunit alpha isoform X1 [K02649]
  124873683: phosphatidylinositol 3-kinase regulatory subunit gamma-like isoform X1 [K02649]
  pik3r3b (124873763): phosphoinositide-3-kinase, regulatory subunit 3b (gamma) isoform X1 [K02649]
  124877742: phosphatidylinositol 3-kinase regulatory subunit alpha-like isoform X1 [K02649]
  124882413: GTPase HRas [K02833]
  124862415: heat shock 70 kDa protein 1 [K03283]
  124862599: heat shock 70 kDa protein 1 [K03283]
  124862837: heat shock 70 kDa protein 1-like [K03283]
  124863906: heat shock 70 kDa protein 1 [K03283]
  124864112: heat shock 70 kDa protein 1 [K03283]
  124864317: heat shock 70 kDa protein 1-like [K03283]
  124864443: heat shock 70 kDa protein 1-like [K03283]
  hspa1b (124864516): LOW QUALITY PROTEIN: heat shock 70 kDa protein-like [K03283]
  hsc70 (124864584): heat shock cognate 71 kDa protein [K03283]
  hspa8 (124876141): LOW QUALITY PROTEIN: heat shock cognate 71 kDa protein [K03283]
  hspa8b (124884258): heat shock protein family A (Hsp70) member 8b [K03283]
  clpb (124884338): ATP-dependent Clp protease ATP-binding subunit ClpB [K03695]
  cat (124855386): catalase isoform X1 [K03781; EC 1.11.1.6]
  124856432: catalase isoform X1 [K03781; EC 1.11.1.6]
  124862895: cAMP-dependent protein kinase catalytic subunit alpha-like [K04345; EC 2.7.11.11]
  124864749: cAMP-dependent protein kinase catalytic subunit alpha isoform X1 [K04345; EC 2.7.11.11]
  124869187: cAMP-dependent protein kinase catalytic subunit alpha-like [K04345; EC 2.7.11.11]
  prkacbb (124870299): protein kinase, cAMP-dependent, catalytic, beta b isoform X1 [K04345; EC 2.7.11.11]
  prkacba (124873964): protein kinase, cAMP-dependent, catalytic, beta a isoform X1 [K04345; EC 2.7.11.11]
  akt1 (124855241): RAC-alpha serine/threonine-protein kinase [K04456; EC 2.7.11.1]
  124858601: RAC-gamma serine/threonine-protein kinase [K04456; EC 2.7.11.1]
  akt3b (124867765): RAC-gamma serine/threonine-protein kinase [K04456; EC 2.7.11.1]
  akt2 (124883780): RAC-beta serine/threonine-protein kinase [K04456; EC 2.7.11.1]
  insb (124860812): preproinsulin b [K04526]
  ins (124875874): insulin isoform X1 [K04526]
  insra (124869846): insulin receptor a [K04527; EC 2.7.10.1]
  insrb (124874283): insulin receptor b [K04527; EC 2.7.10.1]
  sod2 (124881607): superoxide dismutase [Mn], mitochondrial [K04564; EC 1.15.1.1]
  sod1 (124875837): superoxide dismutase [Cu-Zn] [K04565; EC 1.15.1.1]
  124868300: ribosomal protein S6 kinase beta-2-like isoform X1 [K04688; EC 2.7.11.1]
  rps6kb1a (124876390): ribosomal protein S6 kinase beta-1 isoform X1 [K04688; EC 2.7.11.1]
  rps6kb1b (124884239): ribosomal protein S6 kinase beta-1 [K04688; EC 2.7.11.1]
  124866795: insulin-like growth factor 1 receptor [K05087; EC 2.7.10.1]
  igf1ra (124885065): insulin-like growth factor 1a receptor [K05087; EC 2.7.10.1]
  igf3 (124876646): insulin-like growth factor 3 [K05459]
  igf1 (124883008): insulin-like growth factor I isoform X1 [K05459]
  124855974: probable histone deacetylase 1-B [K06067; EC 3.5.1.98]
  hdac1 (124879547): histone deacetylase 1 [K06067; EC 3.5.1.98]
  124882113: histone deacetylase 2 [K06067; EC 3.5.1.98]
  124861643: insulin receptor substrate 2-like isoform X1 [K07187]
  irs2b (124871251): insulin receptor substrate 2 isoform X1 [K07187]
  irs4b (124880406): insulin receptor substrate 2-A [K07187]
  prkaa1 (124872711): 5'-AMP-activated protein kinase catalytic subunit alpha-1 isoform X1 [K07198; EC 2.7.11.31]
  prkaa2 (124873586): 5'-AMP-activated protein kinase catalytic subunit alpha-2 [K07198; EC 2.7.11.31]
  prkab1a (124872782): 5'-AMP-activated protein kinase subunit beta-1a isoform X1 [K07199]
  prkab1b (124877269): 5'-AMP-activated protein kinase subunit beta-1b [K07199]
  124857371: 5'-AMP-activated protein kinase subunit gamma-1-like [K07200]
  124857837: 5'-AMP-activated protein kinase subunit gamma-2-like [K07200]
  prkag3a (124861372): 5'-AMP-activated protein kinase subunit gamma-1 isoform X1 [K07200]
  124869932: 5'-AMP-activated protein kinase subunit gamma-1-like isoform X1 [K07200]
  prkag3b (124871092): 5'-AMP-activated protein kinase subunit gamma-3b [K07200]
  124875925: forkhead box protein O1-A-like [K07201]
  foxo1a (124883726): forkhead box protein O1-A [K07201]
  mtor (124867337): serine/threonine-protein kinase mTOR [K07203; EC 2.7.11.1]
  rptor (124868207): regulatory-associated protein of mTOR isoform X1 [K07204]
  124863530: GTPase KRas-like isoform X1 [K07827]
  124864335: GTPase KRas-like isoform X1 [K07827]
  kras (124879131): GTPase KRas isoform X1 [K07827]
  foxa2 (124855608): forkhead box protein A2, hepatocyte nuclear factor 3-beta [K08035]
  124882355: forkhead box protein A2, hepatocyte nuclear factor 3-beta [K08035]
  124870286: adenylate cyclase type 1-like isoform X1 [K08041; EC 4.6.1.1]
  124874521: adenylate cyclase type 1-like [K08041; EC 4.6.1.1]
  adcy2a (124865559): adenylate cyclase type 2 isoform X1 [K08042; EC 4.6.1.1]
  adcy2b (124879381): adenylate cyclase type 2b isoform X1 [K08042; EC 4.6.1.1]
  adcy3a (124865677): adenylate cyclase type 3 isoform X1 [K08043; EC 4.6.1.1]
  124882389: adenylate cyclase type 3-like isoform X1 [K08043; EC 4.6.1.1]
  adcy5 (124871401): adenylate cyclase type 5 isoform X1 [K08045; EC 4.6.1.1]
  124870631: adenylate cyclase type 6-like isoform X1 [K08046; EC 4.6.1.1]
  124871149: adenylate cyclase type 6-like [K08046; EC 4.6.1.1]
  adcy7 (124867163): adenylate cyclase type 7 isoform X1 [K08047; EC 4.6.1.1]
  124861404: adenylate cyclase type 8-like [K08048; EC 4.6.1.1]
  adcy8 (124870367): adenylate cyclase type 8 isoform X1 [K08048; EC 4.6.1.1]
  si:dkey-206f10.1 (124881823): adenylate cyclase type 8 isoform X1 [K08048; EC 4.6.1.1]
  124862755: adenylate cyclase type 9-like [K08049; EC 4.6.1.1]
  124864776: adenylate cyclase type 9-like [K08049; EC 4.6.1.1]
  adcy9a (124867768): adenylate cyclase type 9 [K08049; EC 4.6.1.1]
  atg5 (124866262): autophagy protein 5 [K08339]
  foxo3a (124855137): forkhead box protein O3a [K09408]
  foxo6b (124879510): forkhead box protein O6b [K09408]
  foxo3b (124881909): forkhead box protein O3B [K09408]
  hspb6 (124864998): heat shock protein beta-6 isoform X1 [K09542]
  124876101: alpha-crystallin B chain-like [K09542]
  sirt1 (124859127): NAD-dependent protein deacetylase sirtuin-1 [K11411; EC 2.3.1.286]
  si:ch211-284e13.4 (124876829): insulin receptor substrate 1-B [K16172]
  si:ch73-335l21.1 (124880703): insulin receptor substrate 1-B [K16172]
  124863471: uncharacterized protein LOC124863471 [K16184]
  124864830: uncharacterized protein LOC124864830 [K16184]
  eif4ebp2 (124859343): eukaryotic translation initiation factor 4E binding protein 2 [K18644]
